Pathway: Carbapenem biosynthesis - Haliangium ochraceum
KEGG pathway hoh00332
Organism: Haliangium ochraceum (Prokaryotes > Bacteria > Myxococcota > Haliangium)
Genes are placed on KEGG's reference pathway by orthology. The organism may not use every step.
Class: Metabolism > Biosynthesis of other secondary metabolites

[Reactions]
L-Glutamate => L-Glutamyl 5-phosphate. ATP + L-Glutamate <=> ADP + L-Glutamyl 5-phosphate (R00239, EC 2.7.2.11). Catalysed by glutamate 5-kinase: Hoch_0430.
L-Glutamyl 5-phosphate => L-Glutamate 5-semialdehyde. L-Glutamate 5-semialdehyde + Orthophosphate + NADP+ <=> L-Glutamyl 5-phosphate + NADPH + H+ (R03313, EC 1.2.1.41). Catalysed by glutamate-5-semialdehyde dehydrogenase: Hoch_0431.
